# Cell cycle organisation > mitosis and meiosis > meiotic recombination > DNA strand exchange > HOP2-MND1 presynaptic filament stabilization complex > component HOP2

Organism: Helianthus annuus
Source: MapMan bin assignment (PLAZA 5.0)

Genes assigned to this bin (1):
- HanXRQChr08g0214231

Identifier: 13.3.5.4.5.2
Parent bin: Cell cycle organisation > mitosis and meiosis > meiotic recombination > DNA strand exchange > HOP2-MND1 presynaptic filament stabilization complex
